Organism: Chlamydomonas eustigma. Proteins placed by automatic annotation (unreviewed entries).

Other members. Genes: CEUSTIGMA_g2084.t1 (A0A250WV57)

Pathway: creatine biosynthesis (amine and polyamine biosynthesis) in Chlamydomonas eustigma.
